Organism: Lotus japonicus
Source: MapMan bin assignment (MapMan store resource 543)

Genes assigned to this bin (2):
- lotjagi2g1v0359600
- lotjagi5g1v0078100

MapMan bin: Protein biosynthesis > ribosome biogenesis > large ribosomal subunit (LSU) > LSU proteome > component uL11
Identifier: 17.1.2.1.10
Parent bin: Protein biosynthesis > ribosome biogenesis > large ribosomal subunit (LSU) > LSU proteome
